Organism: Aspergillus novofumigatus IBT 16806. Proteins placed by automatic annotation (unreviewed entries).

Member: D-xylose reductase (NADH) (EC 1.1.1.430); D-xylose reductase [NAD(P)H] (EC 1.1.1.307); D-xylose reductase (NADPH) (EC 1.1.1.431). Genes: P174DRAFT_390443 (A0A2I1CB31)
  xylitol + NAD(+) = D-xylose + NADH + H(+) [RHEA:27441]
  xylitol + NADP(+) = D-xylose + NADPH + H(+) [RHEA:27445]

Pathway: D-xylose degradation (carbohydrate metabolism) in Aspergillus novofumigatus IBT 16806.
